C5-Branched dibasic acid metabolism in Pyrobaculum oguniense (strain DSM 13380 / JCM 10595 / TE7)
Subsystem of Path2Models BMID000000142021, a genome-scale metabolic model of Pyrobaculum oguniense (strain DSM 13380 / JCM 10595 / TE7). It holds 5 reactions and 8 genes.
The model assigns no subsystems; reactions are grouped by the KEGG pathway of their KEGG reaction, so a group may be only a fragment of its pathway. Arrows are two-way because the pipeline did not curate directions.

1. R03898 (MNXR15483_i), EC 4.2.1.35
   H2O + citraconate(2-) <=> D-erythro-3-methylmalate(2-)  (intracellular)
   Genes: Pogu_0062 or Pogu_0067
   KEGG R03898

2. (2R,3S)-3-methylmalate:NAD+ oxidoreductase (MNXR14719_i), EC 1.1.1.85, 1.1.1.n5
   NADH(2-) + CO(2) + 2-oxobutanoate <=> D-erythro-3-methylmalate(2-) + NAD(+)  (intracellular)
   Genes: Pogu_0060
   KEGG R00994

3. (R)-2-Methylmalate hydro-lyase (MNXR7636_i), EC 4.2.1.35
   H2O + citraconate(2-) <=> D-citramalate(2-)  (intracellular)
   Genes: Pogu_0062 or Pogu_0067
   KEGG R03896

4. pyruvate:pyruvate acetaldehydetransferase (decarboxylating) (MNXR392_i), EC 2.2.1.6, 4.1.3.18
   H(+) + 2 pyruvate <=> CO(2) + 2-acetyllactate  (intracellular)
   Genes: Pogu_0410 or Pogu_0411 or Pogu_2595
   KEGG R00006, R00226

5. Itaconate:CoA ligase (ADP-forming) (MNXR3139_i), EC 6.2.1.5
   CoA + itaconate(2-) + ATP <=> itaconyl-CoA(5-) + ADP + phosphate  (intracellular)
   Genes: Pogu_0684 or Pogu_0685
   KEGG R02404

Genes: Pogu_0062, Pogu_0067, Pogu_0060, Pogu_0410, Pogu_0411, Pogu_2595, Pogu_0684, Pogu_0685